Ribosome 30S subunit in Infirmifilum uzonense 1807-2

Genome GCF_000993805.1 (Crenarchaeota); 15 of 21 orthologous groups present.

- RpsB, Ribosomal protein S2 (COG0052): MA03_RS00155 (WP_191118590.1, 214 aa)
- RpsC, Ribosomal protein S3 (COG0092): MA03_RS07400 (WP_052884639.1, 204 aa)
- RpsD, Ribosomal protein S4 or related protein (COG0522): MA03_RS00230 (WP_052883349.1, 172 aa)
- RpsE, Ribosomal protein S5 (COG0098): MA03_RS00345 (WP_052884835.1, 203 aa)
- RpsG, Ribosomal protein S7 (COG0049): MA03_RS00185 (WP_052883341.1, 202 aa)
- RpsH, Ribosomal protein S8 (COG0096): MA03_RS00325 (WP_191118598.1, 129 aa)
- RpsI, Ribosomal protein S9 (COG0103): MA03_RS00140 (WP_052883334.1, 132 aa)
- RpsJ, Ribosomal protein S10 (COG0051): MA03_RS05910 (WP_052884379.1, 102 aa)
- RpsK, Ribosomal protein S11 (COG0100): MA03_RS00235 (WP_191118592.1, 144 aa)
- RpsL, Ribosomal protein S12 (COG0048): MA03_RS00120 (WP_052884829.1, 147 aa)
- RpsM, Ribosomal protein S13 (COG0099): MA03_RS00225 (WP_052883348.1, 158 aa)
- RpsN, Ribosomal protein S14 (COG0199): MA03_RS08515 (WP_236944945.1, 56 aa)
- RpsO, Ribosomal protein S15P/S13E (COG0184): MA03_RS06710 (WP_052884522.1, 148 aa)
- RpsQ, Ribosomal protein S17 (COG0186): MA03_RS07415 (WP_052884642.1, 110 aa)
- RpsS, Ribosomal protein S19 (COG0185): MA03_RS00400 (WP_052883377.1, 141 aa)
Not found in this genome: RpsA (COG0539), RpsF (COG0360), RpsP (COG0228), RpsR (COG0238), RpsT (COG0268), RpsU (COG0828)
